One subsystem of EMBL GEMs Xiangella phaseoli CGMCC 4 7038, a genome-scale metabolic model of Xiangella phaseoli CGMCC 4 7038: 25 reactions and 21 genes.
The model file names no subsystems; reactions are grouped by the subsystem or pathway that their identifiers have in BiGG, VMH, KEGG or MetaCyc, so a group may be only a fragment of its pathway.

1. Acetaldehyde reversible transport
   Acetaldehyde [extracellular space] <=> Acetaldehyde [cytosol]
   Genes: none (spontaneous)

2. Acetate reversible transport via proton symport
   Acetate [extracellular space] + H+ [extracellular space] <=> Acetate [cytosol] + H+ [cytosol]

3. D arabinose reversible transport
   D Arabinose [extracellular space] <=> D Arabinose [cytosol]

4. L arganine reversible transport via proton symport
   L-Arginine [extracellular space] + H+ [extracellular space] => L-Arginine [cytosol] + H+ [cytosol]
   Genes: WP_092382791.1

5. ARGtiDF
   L-Arginine [extracellular space] <=> L-Arginine [cytosol]
   Genes: WP_092374642.1

6. CAATPS
   ATP [cytosol] + 2 Calcium [cytosol] + H2O [cytosol] => ADP [cytosol] + Phosphate [cytosol] + 2 Calcium [extracellular space] + H+ [extracellular space]
   Genes: WP_092381361.1

7. CO2 transporter via diffusion
   CO2 [extracellular space] <=> CO2 [cytosol]
   Genes: none (spontaneous)

8. CO transporter via diffusion
   Carbon monoxide [cytosol] <=> Carbon monoxide [extracellular space]

9. Ethanolamine transport via diffusion  extracellular
   Ethanolamine [extracellular space] <=> Ethanolamine [cytosol]

10. D-glucose transport in via proton symport
   D-Glucose [extracellular space] + H+ [extracellular space] => D-Glucose [cytosol] + H+ [cytosol]
   Genes: WP_092381590.1

11. Glycerol transport via channel
   Glycerol [cytosol] <=> Glycerol [extracellular space]
   Genes: WP_092376764.1

12. Guanine reversible transport via proton symport
   Guanine [extracellular space] + H+ [extracellular space] => Guanine [cytosol] + H+ [cytosol]
   Genes: WP_092381204.1

13. H2O transport via diffusion
   H2O [extracellular space] <=> H2O [cytosol]
   Genes: none (spontaneous)

14. H2St
   Hydrogen sulfide [extracellular space] <=> Hydrogen sulfide [cytosol]
   Genes: none (spontaneous)

15. Hypoxanthine reversible transport via proton symport
   H+ [extracellular space] + Hypoxanthine [extracellular space] => H+ [cytosol] + Hypoxanthine [cytosol]
   Genes: WP_092381204.1

16. Potassium reversible transport  via proton symport
   H+ [extracellular space] + Potassium [extracellular space] => H+ [cytosol] + Potassium [cytosol]
   Genes: WP_092376394.1 or WP_092378846.1

17. LYStiDF
   L-Lysine [extracellular space] <=> L-Lysine [cytosol]
   Genes: WP_092374642.1

18. Maltotetraose transport via ABC system, EC 3.6.3
   ATP [cytosol] + H2O [cytosol] + Maltotetraose [extracellular space] => ADP [cytosol] + H+ [cytosol] + Maltotetraose [cytosol] + Phosphate [cytosol]
   Genes: WP_092377163.1 and WP_092380594.1 and WP_092380595.1

19. L methionine reversible transport via proton symport
   H+ [extracellular space] + L-Methionine [extracellular space] <=> H+ [cytosol] + L-Methionine [cytosol]

20. Sodium proton antiporter  HNA is 11
   Sodium [cytosol] + H+ [extracellular space] => H+ [cytosol] + Sodium [extracellular space]
   Genes: WP_092373781.1 or WP_092373785.1 or WP_092373791.1 or WP_092374667.1 or WP_092376046.1 or WP_092377273.1 or WP_092377447.1 or WP_092380037.1

21. Ammonia reversible transport
   Ammonium [extracellular space] <=> Ammonium [cytosol]
   Genes: WP_092373589.1 (can also be spontaneous)

22. NO transport (diffusion)
   Nitric oxide [extracellular space] <=> Nitric oxide [cytosol]

23. O2 transport  diffusion
   O2 [extracellular space] <=> O2 [cytosol]
   Genes: none (spontaneous)

24. Ornithine transport via diffusion
   Ornithine [extracellular space] <=> Ornithine [cytosol]
   Genes: WP_092374642.1

25. Spermidine transport out via proton antiport
   Spermidine [cytosol] + H+ [extracellular space] => H+ [cytosol] + Spermidine [extracellular space]
   Genes: WP_092381699.1

Genes: WP_092382791.1, WP_092374642.1, WP_092381361.1, WP_092381590.1, WP_092376764.1, WP_092381204.1, WP_092376394.1, WP_092378846.1, WP_092377163.1, WP_092380594.1, WP_092380595.1, WP_092373781.1, WP_092373785.1, WP_092373791.1, WP_092374667.1, WP_092376046.1, WP_092377273.1, WP_092377447.1, WP_092380037.1, WP_092373589.1, WP_092381699.1

Subsystem: Transport, extracellular